Sulfur metabolism - Metabacillus elymi
KEGG pathway meku00920
Organism: Metabacillus elymi (Prokaryotes > Bacteria > Bacilli > Metabacillus)
Derived from the reference map by orthology, which does not show that the pathway is active here.
Class: Metabolism > Energy metabolism

Sulfur is an essential element for life and the metabolism of organic sulfur compounds plays an important role in the global sulfur cycle. Sulfur occurs in various oxidation states ranging from +6 in sulfate to -2 in sulfide (H2S). Sulfate reduction can occur in both an energy consuming assimilatory pathway and an energy producing dissimilatory pathway. The assimilatory pathway, which is found in a wide range of organisms, produces reduced sulfur compounds for the biosynthesis of S-containing amino acids and does not lead to direct excretion of sulfide. In the dissimilatory pathway, which is restricted to obligatory anaerobic bacterial and archaeal lineages, sulfate (or sulfur) is the terminal electron acceptor of the respiratory chain producing large quantities of inorganic sulfide. Both pathways start from the activation of sulfate by reaction with ATP to form adenylyl sulfate (APS). In the assimilatory pathway APS is converted to 3'-phosphoadenylyl sulfate (PAPS) and then reduced to sulfite, and sulfite is further reduced to sulfide by the assimilatory sulfite reductase. In the dissimilatory pathway APS is directly reduced to sulfite, and sulfite is further reduced to sulfide by the dissimilatory sulfite reductase. The capacity for oxidation of sulfur is quite widespread among bacteria and archaea, comprising phototrophs and chemolithoautotrophs. The SOX (sulfur-oxidation) system is a well-known sulfur oxidation pathway and is found in both photosynthetic and non-photosynthetic sulfur-oxidizing bacteria. Green sulfur bacteria and purple sulfur bacteria carry out anoxygenic photosynthesis with reduced sulfur compounds such as sulfide and elemental sulfur, as well as thiosulfate (in some species with the SOX system), as the electron donor for photoautotrophic growth. In some chemolithoautotrophic sulfur oxidizers (such as Thiobacillus denitrificans), it has been suggested that dissimilatory sulfur reduction enzymes operate in the reverse direction, forming a sulfur oxidation pathway from sulfite to APS and then to sulfate.

Assimilatory sulfate reduction, sulfate => H2S (module M00176, complete in this genome):
1) Sulfate <=> Adenylyl sulfate. ATP + Sulfate <=> Diphosphate + Adenylyl sulfate (R00529, EC 2.7.7.4). Catalysed by sulfate adenylyltransferase: sat (HUW50_19475).
2) Adenylyl sulfate => 3'-Phosphoadenylyl sulfate. ATP + Adenylyl sulfate <=> ADP + 3'-Phosphoadenylyl sulfate (R00509, EC 2.7.1.25). Catalysed by adenylylsulfate kinase: cysC (HUW50_19480).
3) 3'-Phosphoadenylyl sulfate => Sulfite. Thioredoxin + 3'-Phosphoadenylyl sulfate <=> Thioredoxin disulfide + Sulfite + Adenosine 3',5'-bisphosphate (R02021, EC 1.8.4.8). Catalysed by phosphoadenosine phosphosulfate reductase: HUW50_19465.
4) Sulfite <=> Hydrogen sulfide. Hydrogen sulfide + 3 NADP+ + 3 H2O <=> Sulfite + 3 NADPH + 3 H+ (R00858, EC 1.8.1.2). Catalysed by sulfite reductase (NADPH) flavoprotein alpha-component: HUW50_17050; sulfite reductase (NADPH) hemoprotein beta-component: cysI (HUW50_17055).

Cysteine biosynthesis, serine => cysteine (module M00021, complete in this genome):
1) L-Serine => O-Acetyl-L-serine. L-Serine + Acetyl-CoA <=> O-Acetyl-L-serine + CoA (R00586, EC 2.3.1.30). Catalysed by serine O-acetyltransferase: HUW50_07380, HUW50_07550, cysE (HUW50_09800).
2) O-Acetyl-L-serine + Hydrogen sulfide => L-Cysteine. O-Acetyl-L-serine + Hydrogen sulfide <=> L-Cysteine + Acetate (R00897, EC 2.5.1.47). Catalysed by cysteine synthase: cysK (HUW50_02590), cysK (HUW50_09620).

Further reactions:
- 3'-Phosphoadenylyl sulfate => Adenylyl sulfate. 3'-Phosphoadenylyl sulfate + H2O <=> Adenylyl sulfate + Orthophosphate (R00508, EC 3.1.3.7). Catalysed by bifunctional oligoribonuclease and PAP phosphatase NrnA: HUW50_02250.
- O-Succinyl-L-homoserine + Hydrogen sulfide => Succinate + L-Homocysteine. O-Succinyl-L-homoserine + Hydrogen sulfide <=> L-Homocysteine + Succinate (R01288, EC 2.5.1.48). Catalysed by cystathionine gamma-synthase: HUW50_14080.
- Thiosulfate => Sulfite. Thiosulfate + Cyanide ion <=> Sulfite + Thiocyanate (R01931, EC 2.8.1.1). Catalysed by thiosulfate/3-mercaptopyruvate sulfurtransferase: HUW50_23525.
- L-Homoserine => O-Succinyl-L-homoserine. Succinyl-CoA + L-Homoserine <=> CoA + O-Succinyl-L-homoserine (R01777, EC 2.3.1.46). Catalysed by homoserine O-succinyltransferase/O-acetyltransferase: metA (HUW50_25820).
- Alkanesulfonate => Sulfite. Alkanesulfonate + Reduced FMN + Oxygen <=> Aldehyde + FMN + Sulfite + H2O (R07210, EC 1.14.14.5). Catalysed by FMN reductase: ssuE (HUW50_03375).
- Methanesulfonic acid => Sulfite. Methanesulfonic acid + Reduced FMN + Oxygen <=> FMN + Sulfite + H2O + Formaldehyde (R10206, EC 1.14.14.34, 1.14.14.5). Catalysed by FMN reductase: ssuE.

Other genes on the map:
- HUW50_03345: aliphatic sulfonate ABC transporter substrate-binding protein [K15553]
- HUW50_14070: aliphatic sulfonate ABC transporter substrate-binding protein [K15553]
- HUW50_03350: ABC transporter permease [K15554]
- HUW50_14065: ABC transporter permease [K15554]
- HUW50_03355: ABC transporter ATP-binding protein [K15555; EC 7.6.2.14]
- HUW50_14060: ABC transporter ATP-binding protein [K15555; EC 7.6.2.14]

Modules complete in this genome:
- Cysteine biosynthesis, serine => cysteine (M00021)
- Assimilatory sulfate reduction, sulfate => H2S (M00176)
